# Coenzyme metabolism > phylloquinone synthesis > phytyl-phosphate kinase

Organism: Arabidopsis thaliana
Source: MapMan bin assignment (Mercator4 X4, Ensembl Plants 39)

Genes assigned to this bin (1):
- AT1G78620 (integral membrane protein (Protein of unknown function DUF92, transmembrane))

Identifier: 7.13.8
Parent bin: Coenzyme metabolism > phylloquinone synthesis
